L-tryptophan biosynthesis in Sphingomonas melonis

Class: Amino-acid biosynthesis. Proteins placed by automatic annotation (unreviewed entries).

Sub-pathway: L-tryptophan from chorismate
Step 1 of 5: anthranilate synthase (EC 4.1.3.27). Genes: trpE (HD841_001632, A0A7Y9K1E6)
  chorismate + L-glutamine = anthranilate + pyruvate + L-glutamate + H(+) [RHEA:21732]
Step 2 of 5: anthranilate phosphoribosyltransferase (EC 2.4.2.18). Genes: trpD (HD841_001635, A0A7Y9K2Z7)
  N-(5-phospho-beta-D-ribosyl)anthranilate + diphosphate = 5-phospho-alpha-D-ribose 1-diphosphate + anthranilate [RHEA:11768]
Step 3 of 5: phosphoribosylanthranilate isomerase (EC 5.3.1.24). Genes: trpF (HD841_001900, A0A7Y9FMN7), trpF (HD841_001923, A0A7Y9FMQ2)
  N-(5-phospho-beta-D-ribosyl)anthranilate = 1-(2-carboxyphenylamino)-1-deoxy-D-ribulose 5-phosphate [RHEA:21540]
Step 4 of 5: indole-3-glycerol-phosphate synthase (EC 4.1.1.48). Genes: trpC (HD841_001636, A0A7Y9K1F5)
  1-(2-carboxyphenylamino)-1-deoxy-D-ribulose 5-phosphate + H(+) = (1S,2R)-1-C-(indol-3-yl)glycerol 3-phosphate + CO2 + H2O [RHEA:23476]
Step 5 of 5: tryptophan synthase (EC 4.2.1.20). Genes: trpA (HD841_001925, A0A7Y9FMQ5), trpB (HD841_001924, A0A7Y9FMT4)
  (1S,2R)-1-C-(indol-3-yl)glycerol 3-phosphate + L-serine = D-glyceraldehyde 3-phosphate + L-tryptophan + H2O [RHEA:10532]
